Zpz_sc00888.1.g00090.1.sm.mk targets (part 14 of 18)
Zoysia pacifica, PlantRegMap

Genes with the motif in their promoter, continued:
Zpz_sc02106.1.g00120.1.sm.mkhc, Zpz_sc02108.1.g00020.1.sm.mkhc, Zpz_sc02108.1.g00030.1.am.mk, Zpz_sc02108.1.g00050.1.am.mkhc, Zpz_sc02108.1.g00060.1.am.mk, Zpz_sc02108.1.g00110.1.sm.mkhc, Zpz_sc02109.1.g00020.1.sm.mkhc, Zpz_sc02109.1.g00080.1.sm.mkhc, Zpz_sc02109.1.g00100.1.am.mk, Zpz_sc02109.1.g00110.1.am.mk, Zpz_sc02110.1.g00080.1.sm.mk, Zpz_sc02110.1.g00160.1.sm.mkhc, Zpz_sc02111.1.g00030.1.sm.mk, Zpz_sc02111.1.g00050.1.sm.mk, Zpz_sc02111.1.g00100.1.am.mk, Zpz_sc02112.1.g00010.1.am.mk, Zpz_sc02112.1.g00020.1.am.mkhc, Zpz_sc02112.1.g00130.1.sm.mk, Zpz_sc02113.1.g00010.1.sm.mk, Zpz_sc02113.1.g00020.1.sm.mkhc, Zpz_sc02113.1.g00050.1.am.mk, Zpz_sc02113.1.g00130.1.am.mk, Zpz_sc02114.1.g00090.1.am.mkhc, Zpz_sc02114.1.g00160.1.sm.mk, Zpz_sc02114.1.g00170.1.sm.mkhc,
Zpz_sc02115.1.g00050.1.sm.mkhc, Zpz_sc02116.1.g00010.1.am.mk, Zpz_sc02116.1.g00080.1.sm.mkhc, Zpz_sc02116.1.g00110.1.sm.mk, Zpz_sc02117.1.g00010.1.am.mk, Zpz_sc02117.1.g00030.1.am.mk, Zpz_sc02117.1.g00050.1.sm.mkhc, Zpz_sc02117.1.g00170.1.am.mk, Zpz_sc02118.1.g00020.1.am.mkhc, Zpz_sc02118.1.g00040.1.sm.mkhc, Zpz_sc02118.1.g00050.1.sm.mk, Zpz_sc02118.1.g00090.1.sm.mkhc, Zpz_sc02118.1.g00160.1.am.mk, Zpz_sc02118.1.g00180.1.am.mk, Zpz_sc02119.1.g00010.1.am.mk, Zpz_sc02121.1.g00060.1.am.mk, Zpz_sc02121.1.g00090.1.am.mk, Zpz_sc02122.1.g00020.1.am.mk, Zpz_sc02122.1.g00070.1.sm.mk, Zpz_sc02122.1.g00080.1.sm.mk, Zpz_sc02124.1.g00020.1.sm.mkhc, Zpz_sc02124.1.g00080.1.sm.mk, Zpz_sc02124.1.g00120.1.am.mkhc, Zpz_sc02124.1.g00140.1.sm.mkhc, Zpz_sc02125.1.g00020.1.am.mk,
Zpz_sc02125.1.g00070.1.am.mk, Zpz_sc02125.1.g00080.1.am.mk, Zpz_sc02125.1.g00090.1.sm.mkhc, Zpz_sc02126.1.g00050.1.sm.mkhc, Zpz_sc02126.1.g00060.1.sm.mkhc, Zpz_sc02126.1.g00080.1.am.mk, Zpz_sc02126.1.g00090.1.sm.mk, Zpz_sc02126.1.g00110.1.am.mk, Zpz_sc02127.1.g00050.1.am.mk, Zpz_sc02127.1.g00110.1.sm.mkhc, Zpz_sc02128.1.g00010.1.sm.mk, Zpz_sc02128.1.g00020.1.sm.mkhc, Zpz_sc02130.1.g00030.1.sm.mkhc, Zpz_sc02130.1.g00050.1.sm.mk, Zpz_sc02130.1.g00070.1.sm.mkhc, Zpz_sc02130.1.g00100.1.sm.mkhc, Zpz_sc02130.1.g00130.1.am.mkhc, Zpz_sc02131.1.g00040.1.am.mk, Zpz_sc02131.1.g00070.1.am.mkhc, Zpz_sc02131.1.g00080.1.sm.mk, Zpz_sc02131.1.g00090.1.sm.mkhc, Zpz_sc02131.1.g00100.1.sm.mk, Zpz_sc02131.1.g00110.1.sm.mkhc, Zpz_sc02131.1.g00120.1.sm.mk, Zpz_sc02132.1.g00030.1.am.mk,
Zpz_sc02132.1.g00050.1.am.mk, Zpz_sc02132.1.g00080.1.am.mk, Zpz_sc02132.1.g00100.1.sm.mkhc, Zpz_sc02132.1.g00110.1.sm.mk, Zpz_sc02133.1.g00050.1.am.mk, Zpz_sc02133.1.g00100.1.sm.mkhc, Zpz_sc02133.1.g00130.1.sm.mk, Zpz_sc02133.1.g00140.1.am.mkhc, Zpz_sc02135.1.g00020.1.sm.mk, Zpz_sc02136.1.g00030.1.am.mk, Zpz_sc02137.1.g00030.1.sm.mk, Zpz_sc02137.1.g00040.1.sm.mkhc, Zpz_sc02137.1.g00080.1.sm.mkhc, Zpz_sc02137.1.g00110.1.am.mk, Zpz_sc02137.1.g00120.1.am.mk, Zpz_sc02138.1.g00010.1.am.mk, Zpz_sc02138.1.g00030.1.am.mkhc, Zpz_sc02138.1.g00040.1.sm.mkhc, Zpz_sc02138.1.g00050.1.am.mk, Zpz_sc02138.1.g00060.1.sm.mkhc, Zpz_sc02139.1.g00010.1.am.mk, Zpz_sc02139.1.g00040.1.am.mk, Zpz_sc02141.1.g00080.1.sm.mkhc, Zpz_sc02142.1.g00010.1.sm.mk, Zpz_sc02142.1.g00060.1.sm.mk,
Zpz_sc02143.1.g00020.1.am.mk, Zpz_sc02143.1.g00030.1.sm.mk, Zpz_sc02144.1.g00120.1.sm.mk, Zpz_sc02144.1.g00130.1.sm.mkhc, Zpz_sc02144.1.g00150.1.am.mk, Zpz_sc02144.1.g00160.1.am.mk, Zpz_sc02144.1.g00170.1.sm.mkhc, Zpz_sc02144.1.g00190.1.am.mk, Zpz_sc02146.1.g00010.1.sm.mkhc, Zpz_sc02146.1.g00020.1.sm.mkhc, Zpz_sc02146.1.g00030.1.sm.mkhc, Zpz_sc02146.1.g00040.1.sm.mk, Zpz_sc02146.1.g00050.1.am.mkhc, Zpz_sc02146.1.g00090.1.am.mkhc, Zpz_sc02147.1.g00040.1.am.mk, Zpz_sc02148.1.g00060.1.am.mk, Zpz_sc02148.1.g00070.1.sm.mkhc, Zpz_sc02148.1.g00150.1.sm.mk, Zpz_sc02149.1.g00010.1.sm.mkhc, Zpz_sc02150.1.g00020.1.sm.mkhc, Zpz_sc02153.1.g00020.1.sm.mk, Zpz_sc02153.1.g00030.1.am.mk, Zpz_sc02153.1.g00120.1.sm.mkhc, Zpz_sc02153.1.g00140.1.sm.mkhc, Zpz_sc02153.1.g00150.1.am.mk,
Zpz_sc02154.1.g00010.1.sm.mkhc, Zpz_sc02155.1.g00020.1.sm.mkhc, Zpz_sc02155.1.g00060.1.sm.mk, Zpz_sc02155.1.g00080.1.sm.mkhc, Zpz_sc02155.1.g00150.1.sm.mkhc, Zpz_sc02155.1.g00160.1.sm.mk, Zpz_sc02156.1.g00010.1.sm.mkhc, Zpz_sc02156.1.g00070.1.am.mk, Zpz_sc02156.1.g00080.1.am.mk, Zpz_sc02156.1.g00140.1.sm.mk, Zpz_sc02156.1.g00150.1.sm.mkhc, Zpz_sc02156.1.g00160.1.sm.mk, Zpz_sc02157.1.g00030.1.sm.mk, Zpz_sc02157.1.g00040.1.sm.mkhc, Zpz_sc02157.1.g00100.1.am.mkhc, Zpz_sc02159.1.g00010.1.am.mk, Zpz_sc02159.1.g00040.1.sm.mkhc, Zpz_sc02159.1.g00050.1.sm.mkhc, Zpz_sc02159.1.g00080.1.am.mk, Zpz_sc02159.1.g00090.1.sm.mkhc, Zpz_sc02159.1.g00110.1.sm.mk, Zpz_sc02159.1.g00120.1.am.mk, Zpz_sc02159.1.g00130.1.sm.mkhc, Zpz_sc02159.1.g00140.1.am.mk, Zpz_sc02159.1.g00150.1.am.mkhc,
Zpz_sc02160.1.g00080.1.am.mkhc, Zpz_sc02161.1.g00020.1.am.mk, Zpz_sc02162.1.g00030.1.sm.mk, Zpz_sc02162.1.g00040.1.sm.mkhc, Zpz_sc02162.1.g00050.1.sm.mkhc, Zpz_sc02162.1.g00060.1.sm.mk, Zpz_sc02162.1.g00100.1.am.mk, Zpz_sc02163.1.g00030.1.am.mk, Zpz_sc02165.1.g00020.1.sm.mk, Zpz_sc02165.1.g00070.1.am.mk, Zpz_sc02166.1.g00020.1.am.mk, Zpz_sc02166.1.g00060.1.sm.mk, Zpz_sc02166.1.g00070.1.sm.mk, Zpz_sc02167.1.g00070.1.am.mk, Zpz_sc02168.1.g00060.1.sm.mk, Zpz_sc02168.1.g00070.1.sm.mk, Zpz_sc02168.1.g00080.1.sm.mk, Zpz_sc02168.1.g00090.1.sm.mkhc, Zpz_sc02170.1.g00010.1.am.mk, Zpz_sc02171.1.g00070.1.sm.mk, Zpz_sc02171.1.g00080.1.sm.mk, Zpz_sc02171.1.g00090.1.sm.mk, Zpz_sc02173.1.g00120.1.sm.mk, Zpz_sc02174.1.g00080.1.sm.mkhc, Zpz_sc02174.1.g00110.1.sm.mkhc,
Zpz_sc02174.1.g00120.1.sm.mk, Zpz_sc02174.1.g00130.1.sm.mkhc, Zpz_sc02175.1.g00020.1.am.mk, Zpz_sc02176.1.g00030.1.am.mk, Zpz_sc02176.1.g00040.1.am.mk, Zpz_sc02180.1.g00060.1.sm.mk, Zpz_sc02181.1.g00010.1.sm.mk, Zpz_sc02181.1.g00070.1.am.mk, Zpz_sc02181.1.g00080.1.am.mk, Zpz_sc02181.1.g00100.1.sm.mkhc, Zpz_sc02181.1.g00140.1.sm.mkhc, Zpz_sc02182.1.g00010.1.sm.mkhc, Zpz_sc02182.1.g00090.1.sm.mkhc, Zpz_sc02182.1.g00100.1.sm.mkhc, Zpz_sc02183.1.g00010.1.sm.mkhc, Zpz_sc02183.1.g00020.1.sm.mk, Zpz_sc02183.1.g00050.1.sm.mk, Zpz_sc02183.1.g00110.1.am.mk, Zpz_sc02185.1.g00030.1.sm.mkhc, Zpz_sc02185.1.g00040.1.sm.mkhc, Zpz_sc02185.1.g00050.1.sm.mkhc, Zpz_sc02185.1.g00060.1.sm.mk, Zpz_sc02185.1.g00080.1.sm.mkhc, Zpz_sc02185.1.g00100.1.sm.mkhc, Zpz_sc02186.1.g00030.1.sm.mk,
Zpz_sc02186.1.g00040.1.sm.mkhc, Zpz_sc02187.1.g00010.1.am.mk, Zpz_sc02187.1.g00030.1.am.mk, Zpz_sc02188.1.g00050.1.sm.mkhc, Zpz_sc02189.1.g00040.1.sm.mkhc, Zpz_sc02189.1.g00070.1.sm.mkhc, Zpz_sc02189.1.g00090.1.am.mk, Zpz_sc02190.1.g00040.1.sm.mkhc, Zpz_sc02190.1.g00100.1.sm.mk, Zpz_sc02190.1.g00110.1.sm.mkhc, Zpz_sc02190.1.g00120.1.sm.mkhc, Zpz_sc02190.1.g00130.1.sm.mkhc, Zpz_sc02191.1.g00020.1.sm.mkhc, Zpz_sc02191.1.g00070.1.sm.mkhc, Zpz_sc02191.1.g00080.1.sm.mk, Zpz_sc02191.1.g00120.1.am.mkhc, Zpz_sc02193.1.g00010.1.am.mk, Zpz_sc02193.1.g00070.1.sm.mkhc, Zpz_sc02193.1.g00090.1.sm.mkhc, Zpz_sc02195.1.g00080.1.sm.mkhc, Zpz_sc02195.1.g00090.1.am.mk, Zpz_sc02195.1.g00140.1.am.mk, Zpz_sc02197.1.g00010.1.am.mk, Zpz_sc02197.1.g00080.1.sm.mk, Zpz_sc02197.1.g00100.1.sm.mk,
Zpz_sc02198.1.g00040.1.sm.mk, Zpz_sc02198.1.g00050.1.am.mk, Zpz_sc02198.1.g00070.1.am.mk, Zpz_sc02199.1.g00030.1.sm.mkhc, Zpz_sc02200.1.g00030.1.am.mk, Zpz_sc02200.1.g00040.1.am.mk, Zpz_sc02201.1.g00030.1.am.mk, Zpz_sc02201.1.g00050.1.sm.mk, Zpz_sc02202.1.g00010.1.am.mk, Zpz_sc02202.1.g00030.1.sm.mk, Zpz_sc02202.1.g00040.1.sm.mkhc, Zpz_sc02202.1.g00050.1.sm.mkhc, Zpz_sc02203.1.g00010.1.es.mkhc, Zpz_sc02204.1.g00090.1.sm.mkhc, Zpz_sc02204.1.g00100.1.sm.mk, Zpz_sc02204.1.g00110.1.sm.mkhc, Zpz_sc02206.1.g00020.1.sm.mk, Zpz_sc02206.1.g00070.1.sm.mkhc, Zpz_sc02206.1.g00080.1.am.mk, Zpz_sc02206.1.g00100.1.am.mkhc, Zpz_sc02206.1.g00110.1.am.mk, Zpz_sc02207.1.g00040.1.sm.mkhc, Zpz_sc02207.1.g00070.1.am.mk, Zpz_sc02207.1.g00080.1.am.mk, Zpz_sc02207.1.g00090.1.sm.mk,
Zpz_sc02207.1.g00100.1.am.mk, Zpz_sc02209.1.g00020.1.am.mk, Zpz_sc02209.1.g00070.1.sm.mkhc, Zpz_sc02210.1.g00030.1.sm.mkhc, Zpz_sc02210.1.g00060.1.sm.mk, Zpz_sc02210.1.g00070.1.sm.mkhc, Zpz_sc02210.1.g00080.1.am.mk, Zpz_sc02211.1.g00010.1.am.mk, Zpz_sc02211.1.g00020.1.am.mk, Zpz_sc02213.1.g00020.1.sm.mkhc, Zpz_sc02213.1.g00030.1.am.mk, Zpz_sc02213.1.g00040.1.sm.mk, Zpz_sc02213.1.g00050.1.sm.mkhc, Zpz_sc02213.1.g00100.1.am.mk, Zpz_sc02213.1.g00120.1.sm.mkhc, Zpz_sc02214.1.g00030.1.sm.mk, Zpz_sc02214.1.g00040.1.sm.mkhc, Zpz_sc02215.1.g00020.1.sm.mkhc, Zpz_sc02215.1.g00060.1.sm.mk, Zpz_sc02217.1.g00020.1.am.mk, Zpz_sc02218.1.g00030.1.sm.mk, Zpz_sc02218.1.g00040.1.sm.mkhc, Zpz_sc02218.1.g00070.1.sm.mkhc, Zpz_sc02218.1.g00090.1.sm.mkhc, Zpz_sc02218.1.g00100.1.sm.mkhc,
Zpz_sc02218.1.g00120.1.sm.mk, Zpz_sc02219.1.g00030.1.sm.mkhc, Zpz_sc02219.1.g00040.1.sm.mkhc, Zpz_sc02220.1.g00010.1.am.mk, Zpz_sc02220.1.g00020.1.sm.mk, Zpz_sc02220.1.g00030.1.sm.mkhc, Zpz_sc02220.1.g00050.1.am.mkhc, Zpz_sc02220.1.g00060.1.am.mkhc, Zpz_sc02220.1.g00070.1.sm.mk, Zpz_sc02222.1.g00040.1.am.mk, Zpz_sc02222.1.g00090.1.sm.mkhc, Zpz_sc02223.1.g00060.1.sm.mk, Zpz_sc02223.1.g00090.1.am.mk, Zpz_sc02224.1.g00060.1.sm.mkhc, Zpz_sc02225.1.g00020.1.am.mk, Zpz_sc02226.1.g00010.1.am.mk, Zpz_sc02227.1.g00020.1.sm.mkhc, Zpz_sc02227.1.g00030.1.sm.mkhc, Zpz_sc02227.1.g00040.1.sm.mk, Zpz_sc02227.1.g00110.1.sm.mkhc, Zpz_sc02227.1.g00120.1.am.mk, Zpz_sc02228.1.g00060.1.sm.mkhc, Zpz_sc02228.1.g00070.1.sm.mk, Zpz_sc02228.1.g00090.1.am.mk, Zpz_sc02229.1.g00050.1.sm.mk,
Zpz_sc02229.1.g00070.1.sm.mk, Zpz_sc02231.1.g00120.1.am.mk, Zpz_sc02232.1.g00020.1.sm.mkhc, Zpz_sc02232.1.g00030.1.am.mk, Zpz_sc02232.1.g00080.1.am.mk, Zpz_sc02232.1.g00090.1.am.mk, Zpz_sc02233.1.g00020.1.sm.mkhc, Zpz_sc02234.1.g00030.1.sm.mkhc, Zpz_sc02235.1.g00020.1.am.mk, Zpz_sc02235.1.g00030.1.sm.mkhc, Zpz_sc02235.1.g00040.1.am.mk, Zpz_sc02235.1.g00120.1.sm.mkhc, Zpz_sc02236.1.g00010.1.am.mk, Zpz_sc02236.1.g00030.1.am.mk, Zpz_sc02236.1.g00090.1.am.mk, Zpz_sc02236.1.g00100.1.am.mk, Zpz_sc02237.1.g00040.1.sm.mkhc, Zpz_sc02238.1.g00030.1.sm.mk, Zpz_sc02238.1.g00040.1.sm.mkhc, Zpz_sc02238.1.g00050.1.am.mkhc, Zpz_sc02239.1.g00040.1.am.mk, Zpz_sc02239.1.g00050.1.am.mk, Zpz_sc02239.1.g00060.1.am.mkhc, Zpz_sc02240.1.g00010.1.sm.mk, Zpz_sc02240.1.g00030.1.sm.mkhc,
Zpz_sc02240.1.g00060.1.am.mkhc, Zpz_sc02240.1.g00070.1.sm.mk, Zpz_sc02240.1.g00110.1.sm.mk, Zpz_sc02241.1.g00030.1.am.mk, Zpz_sc02241.1.g00040.1.sm.mk, Zpz_sc02242.1.g00010.1.sm.mk, Zpz_sc02242.1.g00030.1.sm.mk, Zpz_sc02242.1.g00090.1.sm.mk, Zpz_sc02242.1.g00150.1.am.mk, Zpz_sc02242.1.g00180.1.sm.mk, Zpz_sc02243.1.g00110.1.sm.mkhc, Zpz_sc02243.1.g00140.1.sm.mkhc, Zpz_sc02244.1.g00080.1.sm.mk, Zpz_sc02244.1.g00090.1.sm.mk, Zpz_sc02245.1.g00020.1.sm.mk, Zpz_sc02246.1.g00010.1.sm.mk, Zpz_sc02247.1.g00030.1.am.mk, Zpz_sc02247.1.g00040.1.sm.mkhc, Zpz_sc02248.1.g00020.1.sm.mkhc, Zpz_sc02249.1.g00090.1.am.mk, Zpz_sc02250.1.g00010.1.sm.mkhc, Zpz_sc02250.1.g00030.1.sm.mkhc, Zpz_sc02250.1.g00070.1.am.mkhc, Zpz_sc02250.1.g00110.1.sm.mk, Zpz_sc02252.1.g00010.1.am.mk,
Zpz_sc02252.1.g00020.1.sm.mkhc, Zpz_sc02252.1.g00130.1.sm.mkhc, Zpz_sc02253.1.g00020.1.am.mk, Zpz_sc02253.1.g00070.1.am.mk, Zpz_sc02254.1.g00050.1.am.mk, Zpz_sc02254.1.g00060.1.sm.mk, Zpz_sc02254.1.g00070.1.sm.mk, Zpz_sc02254.1.g00120.1.am.mk, Zpz_sc02254.1.g00150.1.am.mk, Zpz_sc02256.1.g00020.1.sm.mk, Zpz_sc02256.1.g00030.1.sm.mkhc, Zpz_sc02256.1.g00100.1.sm.mkhc, Zpz_sc02257.1.g00050.1.sm.mk, Zpz_sc02257.1.g00060.1.sm.mk, Zpz_sc02258.1.g00010.1.am.mk, Zpz_sc02258.1.g00080.1.sm.mkhc, Zpz_sc02258.1.g00090.1.am.mk, Zpz_sc02258.1.g00120.1.sm.mkhc, Zpz_sc02259.1.g00020.1.sm.mkhc, Zpz_sc02259.1.g00040.1.am.mk, Zpz_sc02259.1.g00050.1.sm.mk, Zpz_sc02259.1.g00090.1.sm.mkhc, Zpz_sc02259.1.g00100.1.sm.mk, Zpz_sc02259.1.g00130.1.am.mk, Zpz_sc02260.1.g00010.1.sm.mkhc,
Zpz_sc02260.1.g00050.1.am.mk, Zpz_sc02261.1.g00040.1.am.mk, Zpz_sc02261.1.g00050.1.am.mkhc, Zpz_sc02262.1.g00020.1.sm.mkhc, Zpz_sc02263.1.g00010.1.am.mk, Zpz_sc02265.1.g00030.1.am.mk, Zpz_sc02265.1.g00050.1.am.mk, Zpz_sc02266.1.g00030.1.sm.mkhc, Zpz_sc02268.1.g00030.1.sm.mkhc, Zpz_sc02268.1.g00040.1.am.mk, Zpz_sc02268.1.g00050.1.am.mk, Zpz_sc02268.1.g00130.1.sm.mk, Zpz_sc02269.1.g00080.1.am.mk, Zpz_sc02270.1.g00030.1.sm.mk, Zpz_sc02270.1.g00050.1.am.mk, Zpz_sc02271.1.g00070.1.am.mk, Zpz_sc02272.1.g00060.1.sm.mk, Zpz_sc02272.1.g00080.1.am.mk, Zpz_sc02273.1.g00040.1.sm.mk, Zpz_sc02273.1.g00060.1.am.mk, Zpz_sc02275.1.g00040.1.sm.mk, Zpz_sc02275.1.g00090.1.sm.mkhc, Zpz_sc02275.1.g00120.1.sm.mk, Zpz_sc02276.1.g00040.1.sm.mk, Zpz_sc02277.1.g00030.1.sm.mk,
Zpz_sc02277.1.g00070.1.sm.mkhc, Zpz_sc02278.1.g00030.1.am.mkhc, Zpz_sc02278.1.g00040.1.sm.mkhc, Zpz_sc02278.1.g00050.1.sm.mk, Zpz_sc02278.1.g00070.1.am.mk, Zpz_sc02278.1.g00080.1.am.mk, Zpz_sc02280.1.g00030.1.am.mkhc, Zpz_sc02280.1.g00080.1.am.mk, Zpz_sc02281.1.g00010.1.es.mkhc, Zpz_sc02281.1.g00020.1.sm.mk, Zpz_sc02281.1.g00080.1.sm.mk, Zpz_sc02281.1.g00090.1.sm.mkhc, Zpz_sc02281.1.g00110.1.am.mk, Zpz_sc02282.1.g00010.1.sm.mkhc, Zpz_sc02284.1.g00010.1.sm.mkhc, Zpz_sc02284.1.g00050.1.am.mk, Zpz_sc02285.1.g00010.1.sm.mk, Zpz_sc02285.1.g00020.1.sm.mkhc, Zpz_sc02285.1.g00030.1.sm.mkhc, Zpz_sc02285.1.g00100.1.sm.mk, Zpz_sc02285.1.g00110.1.sm.mkhc, Zpz_sc02287.1.g00070.1.sm.mk, Zpz_sc02290.1.g00020.1.sm.mkhc, Zpz_sc02290.1.g00040.1.sm.mk, Zpz_sc02290.1.g00060.1.am.mk,
Zpz_sc02291.1.g00010.1.am.mk, Zpz_sc02291.1.g00030.1.sm.mkhc, Zpz_sc02291.1.g00040.1.sm.mkhc, Zpz_sc02291.1.g00050.1.sm.mk, Zpz_sc02291.1.g00060.1.sm.mkhc, Zpz_sc02291.1.g00070.1.sm.mkhc, Zpz_sc02291.1.g00080.1.am.mkhc, Zpz_sc02291.1.g00100.1.sm.mkhc, Zpz_sc02292.1.g00010.1.am.mk, Zpz_sc02292.1.g00060.1.am.mk, Zpz_sc02294.1.g00020.1.am.mk, Zpz_sc02295.1.g00050.1.am.mk, Zpz_sc02296.1.g00040.1.am.mk, Zpz_sc02296.1.g00120.1.am.mk, Zpz_sc02297.1.g00010.1.am.mk, Zpz_sc02298.1.g00030.1.am.mk, Zpz_sc02298.1.g00060.1.am.mk, Zpz_sc02298.1.g00090.1.sm.mk, Zpz_sc02299.1.g00060.1.am.mk, Zpz_sc02300.1.g00020.1.am.mk, Zpz_sc02300.1.g00030.1.es.mkhc, Zpz_sc02300.1.g00080.1.sm.mkhc, Zpz_sc02301.1.g00020.1.sm.mkhc, Zpz_sc02301.1.g00030.1.sm.mk, Zpz_sc02302.1.g00020.1.sm.mkhc,
Zpz_sc02302.1.g00030.1.sm.mkhc, Zpz_sc02302.1.g00090.1.sm.mk, Zpz_sc02302.1.g00140.1.am.mk, Zpz_sc02303.1.g00020.1.sm.mk, Zpz_sc02304.1.g00020.1.am.mk, Zpz_sc02304.1.g00050.1.sm.mk, Zpz_sc02305.1.g00020.1.am.mk, Zpz_sc02305.1.g00030.1.sm.mkhc, Zpz_sc02306.1.g00010.1.am.mk, Zpz_sc02306.1.g00070.1.am.mkhc, Zpz_sc02306.1.g00080.1.sm.mkhc, Zpz_sc02306.1.g00110.1.am.mk, Zpz_sc02307.1.g00110.1.sm.mk, Zpz_sc02307.1.g00120.1.am.mkhc, Zpz_sc02307.1.g00140.1.am.mk, Zpz_sc02307.1.g00180.1.sm.mk, Zpz_sc02309.1.g00020.1.am.mk, Zpz_sc02310.1.g00010.1.sm.mkhc, Zpz_sc02310.1.g00020.1.sm.mkhc, Zpz_sc02310.1.g00030.1.am.mk, Zpz_sc02310.1.g00040.1.sm.mk, Zpz_sc02311.1.g00010.1.sm.mkhc, Zpz_sc02312.1.g00020.1.am.mk, Zpz_sc02312.1.g00040.1.sm.mkhc, Zpz_sc02312.1.g00050.1.am.mk,
Zpz_sc02312.1.g00100.1.am.mk, Zpz_sc02313.1.g00020.1.es.mkhc, Zpz_sc02313.1.g00040.1.am.mk, Zpz_sc02314.1.g00020.1.sm.mkhc, Zpz_sc02315.1.g00050.1.sm.mk, Zpz_sc02315.1.g00060.1.am.mkhc, Zpz_sc02316.1.g00030.1.sm.mkhc, Zpz_sc02316.1.g00110.1.am.mk, Zpz_sc02317.1.g00010.1.sm.mkhc, Zpz_sc02317.1.g00030.1.sm.mk, Zpz_sc02317.1.g00040.1.am.mk, Zpz_sc02317.1.g00070.1.sm.mkhc, Zpz_sc02317.1.g00130.1.sm.mk, Zpz_sc02317.1.g00140.1.am.mk, Zpz_sc02317.1.g00170.1.am.mk, Zpz_sc02318.1.g00040.1.am.mk, Zpz_sc02319.1.g00110.1.sm.mk, Zpz_sc02319.1.g00120.1.sm.mk, Zpz_sc02320.1.g00020.1.am.mk, Zpz_sc02320.1.g00030.1.am.mk, Zpz_sc02321.1.g00010.1.am.mkhc, Zpz_sc02321.1.g00020.1.sm.mkhc, Zpz_sc02321.1.g00030.1.am.mkhc, Zpz_sc02323.1.g00020.1.am.mk, Zpz_sc02323.1.g00030.1.am.mk,
Zpz_sc02323.1.g00080.1.am.mk, Zpz_sc02323.1.g00090.1.am.mk, Zpz_sc02323.1.g00100.1.am.mk, Zpz_sc02324.1.g00050.1.am.mk, Zpz_sc02324.1.g00070.1.am.mk, Zpz_sc02324.1.g00110.1.am.mkhc, Zpz_sc02325.1.g00050.1.am.mkhc, Zpz_sc02326.1.g00070.1.am.mkhc, Zpz_sc02327.1.g00050.1.sm.mkhc, Zpz_sc02328.1.g00020.1.am.mk, Zpz_sc02329.1.g00030.1.am.mk, Zpz_sc02329.1.g00040.1.sm.mkhc, Zpz_sc02330.1.g00080.1.am.mkhc, Zpz_sc02331.1.g00010.1.am.mk, Zpz_sc02331.1.g00030.1.am.mk, Zpz_sc02331.1.g00060.1.sm.mk, Zpz_sc02331.1.g00070.1.sm.mkhc, Zpz_sc02331.1.g00090.1.am.mk, Zpz_sc02333.1.g00030.1.sm.mk, Zpz_sc02333.1.g00040.1.sm.mkhc, Zpz_sc02333.1.g00070.1.sm.mk, Zpz_sc02333.1.g00080.1.es.mkhc, Zpz_sc02333.1.g00090.1.am.mkhc, Zpz_sc02334.1.g00010.1.am.mk, Zpz_sc02334.1.g00020.1.sm.mkhc,
Zpz_sc02336.1.g00090.1.am.mk, Zpz_sc02336.1.g00100.1.sm.mk, Zpz_sc02336.1.g00110.1.am.mk, Zpz_sc02339.1.g00010.1.sm.mk, Zpz_sc02339.1.g00020.1.am.mk, Zpz_sc02339.1.g00100.1.am.mk, Zpz_sc02339.1.g00110.1.sm.mkhc, Zpz_sc02342.1.g00020.1.sm.mkhc, Zpz_sc02343.1.g00020.1.am.mk, Zpz_sc02344.1.g00010.1.am.mk, Zpz_sc02344.1.g00080.1.sm.mkhc, Zpz_sc02345.1.g00010.1.am.mk, Zpz_sc02345.1.g00080.1.am.mk, Zpz_sc02346.1.g00040.1.sm.mkhc, Zpz_sc02346.1.g00090.1.sm.mkhc, Zpz_sc02346.1.g00120.1.sm.mkhc, Zpz_sc02347.1.g00020.1.am.mkhc, Zpz_sc02347.1.g00030.1.sm.mkhc, Zpz_sc02348.1.g00010.1.am.mk, Zpz_sc02348.1.g00050.1.am.mk, Zpz_sc02349.1.g00030.1.sm.mk, Zpz_sc02349.1.g00040.1.sm.mkhc, Zpz_sc02349.1.g00080.1.sm.mkhc, Zpz_sc02349.1.g00090.1.sm.mk, Zpz_sc02349.1.g00100.1.sm.mk,
Zpz_sc02349.1.g00140.1.sm.mk, Zpz_sc02350.1.g00010.1.sm.mk, Zpz_sc02351.1.g00020.1.am.mk, Zpz_sc02352.1.g00080.1.sm.mkhc, Zpz_sc02354.1.g00010.1.am.mk, Zpz_sc02354.1.g00020.1.sm.mk, Zpz_sc02356.1.g00010.1.sm.mk, Zpz_sc02356.1.g00020.1.am.mk, Zpz_sc02356.1.g00070.1.am.mk, Zpz_sc02356.1.g00080.1.sm.mk, Zpz_sc02357.1.g00030.1.sm.mk, Zpz_sc02358.1.g00040.1.am.mk, Zpz_sc02358.1.g00060.1.sm.mk, Zpz_sc02359.1.g00020.1.sm.mkhc, Zpz_sc02359.1.g00030.1.sm.mk, Zpz_sc02359.1.g00090.1.am.mk, Zpz_sc02359.1.g00100.1.sm.mkhc, Zpz_sc02360.1.g00040.1.am.mk, Zpz_sc02361.1.g00030.1.sm.mk, Zpz_sc02361.1.g00040.1.sm.mkhc, Zpz_sc02361.1.g00050.1.sm.mk, Zpz_sc02361.1.g00060.1.am.mkhc, Zpz_sc02361.1.g00080.1.sm.mk, Zpz_sc02362.1.g00020.1.sm.mk, Zpz_sc02362.1.g00070.1.am.mk,
Zpz_sc02362.1.g00140.1.sm.mk, Zpz_sc02362.1.g00160.1.sm.mkhc, Zpz_sc02363.1.g00070.1.am.mk, Zpz_sc02363.1.g00090.1.am.mk, Zpz_sc02363.1.g00100.1.sm.mk, Zpz_sc02364.1.g00010.1.sm.mkhc, Zpz_sc02364.1.g00020.1.sm.mk, Zpz_sc02364.1.g00030.1.am.mk, Zpz_sc02364.1.g00080.1.am.mk, Zpz_sc02365.1.g00020.1.am.mk, Zpz_sc02365.1.g00030.1.sm.mk, Zpz_sc02366.1.g00050.1.sm.mk, Zpz_sc02366.1.g00090.1.sm.mkhc, Zpz_sc02366.1.g00110.1.sm.mkhc, Zpz_sc02368.1.g00030.1.am.mk, Zpz_sc02368.1.g00130.1.am.mk, Zpz_sc02369.1.g00020.1.am.mk, Zpz_sc02369.1.g00030.1.am.mkhc, Zpz_sc02369.1.g00050.1.am.mkhc, Zpz_sc02370.1.g00050.1.sm.mkhc, Zpz_sc02370.1.g00090.1.am.mk, Zpz_sc02370.1.g00130.1.am.mk, Zpz_sc02371.1.g00020.1.sm.mkhc, Zpz_sc02371.1.g00090.1.am.mk, Zpz_sc02372.1.g00020.1.am.mk,
Zpz_sc02372.1.g00030.1.sm.mk, Zpz_sc02372.1.g00050.1.am.mk, Zpz_sc02372.1.g00060.1.sm.mk, Zpz_sc02372.1.g00070.1.sm.mk, Zpz_sc02372.1.g00080.1.sm.mk, Zpz_sc02372.1.g00100.1.sm.mk, Zpz_sc02372.1.g00140.1.am.mk, Zpz_sc02373.1.g00030.1.sm.mkhc, Zpz_sc02373.1.g00050.1.sm.mkhc, Zpz_sc02373.1.g00090.1.sm.mk, Zpz_sc02373.1.g00100.1.sm.mkhc, Zpz_sc02374.1.g00030.1.sm.mk, Zpz_sc02375.1.g00040.1.sm.mkhc, Zpz_sc02375.1.g00080.1.sm.mkhc, Zpz_sc02377.1.g00050.1.am.mk, Zpz_sc02377.1.g00070.1.am.mk, Zpz_sc02377.1.g00080.1.am.mk, Zpz_sc02378.1.g00020.1.am.mk, Zpz_sc02378.1.g00030.1.am.mk, Zpz_sc02378.1.g00040.1.am.mk, Zpz_sc02378.1.g00050.1.am.mk, Zpz_sc02378.1.g00060.1.sm.mkhc, Zpz_sc02378.1.g00080.1.am.mk, Zpz_sc02379.1.g00010.1.sm.mkhc, Zpz_sc02379.1.g00020.1.sm.mk,
Zpz_sc02379.1.g00030.1.am.mkhc, Zpz_sc02379.1.g00060.1.am.mk, Zpz_sc02381.1.g00030.1.sm.mkhc, Zpz_sc02382.1.g00060.1.sm.mk, Zpz_sc02383.1.g00030.1.am.mk, Zpz_sc02383.1.g00070.1.sm.mk, Zpz_sc02383.1.g00090.1.am.mk, Zpz_sc02385.1.g00020.1.am.mk, Zpz_sc02385.1.g00070.1.am.mk, Zpz_sc02386.1.g00010.1.sm.mkhc, Zpz_sc02386.1.g00020.1.sm.mkhc, Zpz_sc02386.1.g00040.1.sm.mkhc, Zpz_sc02388.1.g00090.1.sm.mk, Zpz_sc02389.1.g00010.1.am.mk, Zpz_sc02389.1.g00090.1.sm.mkhc, Zpz_sc02390.1.g00010.1.am.mk, Zpz_sc02391.1.g00100.1.sm.mkhc, Zpz_sc02391.1.g00110.1.sm.mk, Zpz_sc02392.1.g00010.1.sm.mk, Zpz_sc02392.1.g00020.1.sm.mk, Zpz_sc02392.1.g00060.1.am.mk, Zpz_sc02392.1.g00070.1.am.mk, Zpz_sc02393.1.g00070.1.sm.mkhc, Zpz_sc02393.1.g00100.1.am.mkhc, Zpz_sc02393.1.g00110.1.sm.mkhc,
Zpz_sc02393.1.g00120.1.am.mk, Zpz_sc02395.1.g00010.1.am.mk, Zpz_sc02395.1.g00030.1.am.mkhc, Zpz_sc02395.1.g00060.1.am.mk, Zpz_sc02395.1.g00100.1.sm.mkhc, Zpz_sc02395.1.g00140.1.am.mkhc, Zpz_sc02397.1.g00010.1.am.mk, Zpz_sc02397.1.g00020.1.sm.mkhc, Zpz_sc02398.1.g00010.1.am.mk, Zpz_sc02399.1.g00020.1.am.mk, Zpz_sc02399.1.g00030.1.am.mk, Zpz_sc02399.1.g00050.1.sm.mk, Zpz_sc02399.1.g00100.1.sm.mk, Zpz_sc02400.1.g00080.1.sm.mk, Zpz_sc02400.1.g00090.1.sm.mk, Zpz_sc02400.1.g00100.1.sm.mk, Zpz_sc02401.1.g00040.1.sm.mk, Zpz_sc02401.1.g00050.1.sm.mk, Zpz_sc02401.1.g00090.1.sm.mkhc, Zpz_sc02401.1.g00110.1.am.mk, Zpz_sc02402.1.g00030.1.sm.mkhc, Zpz_sc02403.1.g00030.1.am.mk, Zpz_sc02403.1.g00050.1.sm.mk, Zpz_sc02403.1.g00060.1.am.mk, Zpz_sc02404.1.g00020.1.am.mk,
Zpz_sc02404.1.g00030.1.sm.mk, Zpz_sc02404.1.g00040.1.am.mk, Zpz_sc02404.1.g00050.1.am.mk, Zpz_sc02405.1.g00030.1.am.mk, Zpz_sc02405.1.g00050.1.sm.mkhc, Zpz_sc02405.1.g00060.1.am.mk, Zpz_sc02405.1.g00080.1.sm.mk, Zpz_sc02405.1.g00130.1.sm.mk, Zpz_sc02405.1.g00150.1.sm.mk, Zpz_sc02406.1.g00030.1.am.mk, Zpz_sc02409.1.g00040.1.sm.mk, Zpz_sc02409.1.g00060.1.am.mk, Zpz_sc02409.1.g00130.1.am.mk, Zpz_sc02409.1.g00140.1.am.mk, Zpz_sc02410.1.g00020.1.am.mk, Zpz_sc02410.1.g00080.1.sm.mkhc, Zpz_sc02412.1.g00010.1.am.mk, Zpz_sc02412.1.g00020.1.am.mk, Zpz_sc02412.1.g00030.1.am.mk, Zpz_sc02414.1.g00070.1.am.mkhc, Zpz_sc02414.1.g00140.1.am.mk, Zpz_sc02414.1.g00150.1.sm.mkhc, Zpz_sc02416.1.g00020.1.sm.mkhc, Zpz_sc02416.1.g00070.1.am.mkhc, Zpz_sc02416.1.g00160.1.sm.mkhc,
Zpz_sc02417.1.g00050.1.sm.mk, Zpz_sc02417.1.g00070.1.sm.mkhc, Zpz_sc02419.1.g00080.1.am.mkhc, Zpz_sc02420.1.g00060.1.sm.mkhc, Zpz_sc02421.1.g00040.1.sm.mk, Zpz_sc02421.1.g00060.1.sm.mk, Zpz_sc02421.1.g00070.1.am.mk, Zpz_sc02421.1.g00100.1.am.mk, Zpz_sc02421.1.g00110.1.am.mk, Zpz_sc02421.1.g00150.1.am.mkhc, Zpz_sc02422.1.g00050.1.sm.mkhc, Zpz_sc02423.1.g00010.1.sm.mk, Zpz_sc02423.1.g00020.1.sm.mk, Zpz_sc02425.1.g00030.1.am.mk, Zpz_sc02426.1.g00010.1.es.mkhc, Zpz_sc02426.1.g00070.1.am.mk, Zpz_sc02427.1.g00080.1.sm.mkhc, Zpz_sc02428.1.g00030.1.am.mk, Zpz_sc02429.1.g00010.1.sm.mkhc, Zpz_sc02429.1.g00040.1.sm.mk, Zpz_sc02430.1.g00020.1.sm.mkhc, Zpz_sc02430.1.g00050.1.sm.mk, Zpz_sc02431.1.g00030.1.am.mk, Zpz_sc02431.1.g00040.1.am.mk, Zpz_sc02431.1.g00110.1.am.mk,
Zpz_sc02434.1.g00010.1.am.mk, Zpz_sc02434.1.g00020.1.sm.mk, Zpz_sc02434.1.g00030.1.am.mk, Zpz_sc02434.1.g00060.1.sm.mkhc, Zpz_sc02438.1.g00020.1.sm.mk, Zpz_sc02438.1.g00070.1.am.mkhc, Zpz_sc02438.1.g00080.1.am.mk, Zpz_sc02440.1.g00010.1.sm.mk, Zpz_sc02440.1.g00020.1.am.mk, Zpz_sc02440.1.g00040.1.am.mk, Zpz_sc02440.1.g00060.1.am.mkhc, Zpz_sc02440.1.g00120.1.sm.mkhc, Zpz_sc02440.1.g00130.1.sm.mkhc, Zpz_sc02441.1.g00030.1.am.mk, Zpz_sc02441.1.g00040.1.am.mk, Zpz_sc02442.1.g00040.1.am.mkhc, Zpz_sc02442.1.g00110.1.sm.mkhc, Zpz_sc02442.1.g00150.1.am.mk, Zpz_sc02443.1.g00010.1.am.mk, Zpz_sc02443.1.g00080.1.am.mk, Zpz_sc02444.1.g00010.1.am.mk, Zpz_sc02444.1.g00020.1.sm.mkhc, Zpz_sc02445.1.g00010.1.sm.mk, Zpz_sc02445.1.g00040.1.sm.mk, Zpz_sc02445.1.g00050.1.sm.mk,
Zpz_sc02445.1.g00060.1.sm.mk, Zpz_sc02446.1.g00020.1.am.mk, Zpz_sc02446.1.g00030.1.sm.mk, Zpz_sc02446.1.g00080.1.sm.mkhc, Zpz_sc02446.1.g00090.1.am.mk, Zpz_sc02446.1.g00100.1.sm.mk, Zpz_sc02446.1.g00110.1.am.mk, Zpz_sc02446.1.g00120.1.sm.mkhc, Zpz_sc02447.1.g00010.1.am.mk, Zpz_sc02447.1.g00100.1.sm.mk, Zpz_sc02448.1.g00050.1.am.mk, Zpz_sc02448.1.g00060.1.am.mk, Zpz_sc02448.1.g00110.1.sm.mk, Zpz_sc02448.1.g00120.1.am.mk, Zpz_sc02450.1.g00030.1.am.mk, Zpz_sc02451.1.g00040.1.sm.mkhc, Zpz_sc02451.1.g00060.1.am.mk, Zpz_sc02451.1.g00070.1.am.mk, Zpz_sc02451.1.g00090.1.sm.mkhc, Zpz_sc02452.1.g00010.1.am.mk, Zpz_sc02452.1.g00020.1.sm.mkhc, Zpz_sc02452.1.g00040.1.sm.mkhc, Zpz_sc02452.1.g00100.1.am.mk, Zpz_sc02452.1.g00110.1.am.mk, Zpz_sc02453.1.g00060.1.sm.mk,
Zpz_sc02454.1.g00010.1.am.mk, Zpz_sc02454.1.g00020.1.am.mk, Zpz_sc02454.1.g00030.1.am.mk, Zpz_sc02454.1.g00080.1.sm.mkhc, Zpz_sc02454.1.g00090.1.am.mk, Zpz_sc02454.1.g00100.1.am.mk, Zpz_sc02454.1.g00120.1.am.mk, Zpz_sc02455.1.g00020.1.sm.mk, Zpz_sc02456.1.g00030.1.sm.mkhc, Zpz_sc02456.1.g00040.1.am.mkhc, Zpz_sc02457.1.g00020.1.am.mk, Zpz_sc02457.1.g00080.1.am.mk, Zpz_sc02457.1.g00090.1.am.mk, Zpz_sc02458.1.g00010.1.am.mk, Zpz_sc02458.1.g00040.1.sm.mkhc, Zpz_sc02458.1.g00060.1.sm.mkhc, Zpz_sc02458.1.g00070.1.sm.mk, Zpz_sc02458.1.g00080.1.am.mk, Zpz_sc02458.1.g00090.1.am.mkhc, Zpz_sc02460.1.g00010.1.am.mk, Zpz_sc02460.1.g00090.1.am.mk, Zpz_sc02461.1.g00010.1.sm.mkhc, Zpz_sc02461.1.g00050.1.sm.mkhc, Zpz_sc02462.1.g00050.1.am.mk, Zpz_sc02462.1.g00070.1.sm.mk,
Zpz_sc02463.1.g00040.1.sm.mk, Zpz_sc02463.1.g00080.1.am.mk, Zpz_sc02463.1.g00140.1.sm.mk, Zpz_sc02463.1.g00150.1.sm.mkhc, Zpz_sc02464.1.g00020.1.sm.mk, Zpz_sc02464.1.g00060.1.sm.mk, Zpz_sc02465.1.g00010.1.am.mk, Zpz_sc02465.1.g00020.1.sm.mkhc, Zpz_sc02465.1.g00030.1.sm.mk, Zpz_sc02465.1.g00080.1.sm.mkhc, Zpz_sc02465.1.g00110.1.sm.mk, Zpz_sc02465.1.g00120.1.sm.mkhc, Zpz_sc02465.1.g00140.1.sm.mk, Zpz_sc02465.1.g00150.1.sm.mk, Zpz_sc02466.1.g00050.1.sm.mkhc, Zpz_sc02466.1.g00080.1.am.mk, Zpz_sc02467.1.g00020.1.sm.mk, Zpz_sc02467.1.g00070.1.am.mk, Zpz_sc02468.1.g00050.1.sm.mkhc, Zpz_sc02468.1.g00130.1.am.mk, Zpz_sc02469.1.g00020.1.am.mkhc, Zpz_sc02469.1.g00040.1.am.mk, Zpz_sc02470.1.g00010.1.am.mk, Zpz_sc02470.1.g00060.1.am.mkhc, Zpz_sc02470.1.g00080.1.am.mk,
Zpz_sc02471.1.g00010.1.sm.mk, Zpz_sc02471.1.g00020.1.es.mkhc, Zpz_sc02471.1.g00090.1.am.mk, Zpz_sc02473.1.g00010.1.sm.mkhc, Zpz_sc02473.1.g00040.1.sm.mkhc, Zpz_sc02473.1.g00050.1.am.mk, Zpz_sc02473.1.g00060.1.am.mk, Zpz_sc02475.1.g00040.1.am.mk, Zpz_sc02475.1.g00090.1.am.mk, Zpz_sc02477.1.g00010.1.am.mk, Zpz_sc02477.1.g00020.1.sm.mkhc, Zpz_sc02477.1.g00050.1.sm.mkhc, Zpz_sc02477.1.g00090.1.am.mk, Zpz_sc02479.1.g00050.1.am.mkhc, Zpz_sc02479.1.g00080.1.sm.mkhc, Zpz_sc02479.1.g00090.1.am.mk, Zpz_sc02480.1.g00060.1.am.mk, Zpz_sc02480.1.g00090.1.am.mk, Zpz_sc02481.1.g00120.1.sm.mk, Zpz_sc02482.1.g00040.1.am.mk, Zpz_sc02482.1.g00050.1.sm.mkhc, Zpz_sc02483.1.g00010.1.am.mk, Zpz_sc02483.1.g00020.1.am.mk, Zpz_sc02485.1.g00010.1.sm.mkhc, Zpz_sc02485.1.g00030.1.am.mk
